L-threonine degradation via oxydo-reductase pathway in endosymbiont of Galathealinum brachiosum

Class: Amino-acid degradation. Proteins placed by automatic annotation (unreviewed entries).

Sub-pathway: glycine from L-threonine
Step 1 of 2: L-threonine 3-dehydrogenase (EC 1.1.1.103). Genes: tdh (DIZ80_07900, A0A370DGY0)
  L-threonine + NAD(+) = (2S)-2-amino-3-oxobutanoate + NADH + H(+) [RHEA:13161]
Step 2 of 2: glycine C-acetyltransferase (EC 2.3.1.29). Genes: kbl (DIZ80_07905, A0A370DIC5)
  glycine + acetyl-CoA = (2S)-2-amino-3-oxobutanoate + CoA [RHEA:20736]
